Taurine and hypotaurine metabolism - Bifidobacterium eulemuris
KEGG pathway beu00430
Organism: Bifidobacterium eulemuris (Prokaryotes > Bacteria > Actinomycetota > Bifidobacterium)
The steps and any description are KEGG's general ones. This genome's genes are matched to them by orthology.
Class: Metabolism > Metabolism of other amino acids

Phosphate acetyltransferase-acetate kinase pathway, acetyl-CoA => acetate (module M00579, complete in this genome)
(1) Acetyl-CoA <=> Acetyl phosphate. Acetyl-CoA + Orthophosphate <=> CoA + Acetyl phosphate (R00230, EC 2.3.1.8). Catalysed by phosphate acetyltransferase: pta (BE0216_02355).
(2) Acetyl phosphate <=> Acetate. ATP + Acetate <=> ADP + Acetyl phosphate (R00315, EC 2.7.2.1). Catalysed by acetate kinase: BE0216_02360.

Further reactions
* Sulfoacetaldehyde => 2-Hydroxyethanesulfonate. 2-Hydroxyethanesulfonate + NAD+ <=> Sulfoacetaldehyde + NADH + H+ (R13009, EC 1.1.1.433). Catalysed by sulfoacetaldehyde reductase (NADH): BE0216_06995.

Modules complete in this genome
* Phosphate acetyltransferase-acetate kinase pathway, acetyl-CoA => acetate (M00579)
